Pyruvate metabolism in Halobacterium salinarum R1
Subsystem of KBase model GCF_000069025.1, a genome-scale metabolic model of Halobacterium salinarum R1. It holds 8 reactions and 10 genes.
The model file names no subsystems; reactions are grouped by the subsystem or pathway that their identifiers have in BiGG, VMH, KEGG or MetaCyc, so a group may be only a fragment of its pathway.

1. phosphate:oxaloacetate carboxy-lyase (adding phosphate;phosphoenolpyruvate-forming), EC 4.1.1.31
   Phosphate + Oxaloacetate + H+ <=> H2O + CO2 + Phosphoenolpyruvate  (cytosol)
   Genes: ppcA [OE_RS08790]
   KEGG R00345

2. (S)-lactaldehyde:NAD+ oxidoreductase, EC 1.2.1.-, 1.2.1.21, 1.2.1.22
   H2O + NAD + L-Lactaldehyde <=> NADH + 2 H+ + L-Lactate  (cytosol)
   Genes: OE_RS03015
   KEGG R01446

3. (S)-Malate:NADP+ oxidoreductase(oxaloacetate-decarboxylating), EC 1.1.1.40
   NADP + L-Malate => NADPH + CO2 + Pyruvate  (cytosol)
   Genes: OE_RS06290
   KEGG R00216

4. (R)-Lactate:ferricytochrome-c 2-oxidoreductase, EC 1.1.2.4
   2 Cytochrome c3+ + D-Lactate <=> Pyruvate + 2 H+ + 2 Cytochrome c2+  (cytosol)
   Genes: OE_RS09485
   KEGG R00197

5. ATP:pyruvate,water phosphotransferase, EC 2.7.9.2
   H2O + ATP + Pyruvate => Phosphate + AMP + Phosphoenolpyruvate + 3 H+  (cytosol)
   Genes: ppsA [OE_RS01290]
   KEGG R00199

6. (R)-Lactate:NAD+ oxidoreductase, EC 1.1.1.28
   NAD + D-Lactate <=> NADH + Pyruvate + H+  (cytosol)
   Genes: OE_RS09485
   KEGG R00704

7. (R)-S-Lactoylglutathione hydrolase, EC 3.1.2.6
   H2O + (R)-S-Lactoylglutathione => GSH + H+ + D-Lactate  (cytosol)
   Genes: OE_RS08020 and OE_RS01145 and OE_RS02770 and OE_RS05185
   KEGG R01736

8. (R)-S-Lactoylglutathione methylglyoxal-lyase (isomerizing), EC 4.4.1.5
   (R)-S-Lactoylglutathione <=> GSH + 2-Oxopropanal  (cytosol)
   Genes: OE_RS04335
   KEGG R02530